One subsystem of 225915.5 (emmamglass/ProbioticsAndWomensHealth), a genome-scale metabolic model of Paenibacillus timonensis: 16 reactions and 32 genes.
The model file names no subsystems; reactions are grouped by the subsystem or pathway that their identifiers have in BiGG, VMH, KEGG or MetaCyc, so a group may be only a fragment of its pathway.
Gene identifiers with a prefix, such as plut:EI981_01370, appear to be sequence matches in KEGG and can belong to other species.

1. N6-(L-1,3-Dicarboxypropyl)-L-Lysine:Nad+ Oxidoreductase (L-Lysine-Forming), EC 1.5.1.7
   Saccharopine + H2O + NAD ⇌ L-Lysine + NADH + 2-Oxoglutarate + H+  (cytosol)
   Genes: plut:EI981_01370

2. 2-Aminoadipic Aminotransferase, EC 2.6.1.39
   L-2-Aminoadipate + 2-Oxoglutarate ⇌ 2-Oxoadipate + L-Glutamate  (cytosol)
   Genes: plen:EIM92_20000 or pasa:BAOM_4979 or sti:Sthe_2225 or ctm:Cabther_A1999 or clb:Clo1100_2190 or has:Halsa_2304 or dgi:Desgi_0526

3. N-Succinyl-L-2,6-Diaminoheptanedioate:2-Oxoglutarate Amino-Transferase, EC 2.6.1.17
   N-Succinyl-L-2,6-diaminopimelate + 2-Oxoglutarate ⇌ L-Glutamate + N-Succinyl-L-2-amino-6-oxopimelate  (cytosol)
   Genes: plen:EIM92_06690

4. Acetyl-L,L-diaminopimelate aminotransferase, EC 2.6.1.-
   N-acetyl-LL-2,6-diaminopimelate + 2-Oxoglutarate ⇌ L-Glutamate + L-2-Acetamido-6-oxopimelate  (cytosol)
   Genes: bfd:NCTC4823_00845

5. Acetyl-CoA:L-2,3,4,5-tetrahydrodipicolinate N2-acetyltransferase, EC 2.3.1.89
   tetrahydrodipicolinate + H2O + Acetyl-CoA ⇌ L-2-Acetamido-6-oxopimelate + CoA  (cytosol)
   Genes: fsy:FsymDg_1057

6. Succinyl-Coa:2,3,4,5-Tetrahydropyridine-2,6-Dicarboxylate N-Succinyltransferase, EC 2.3.1.117
   H2O + Succinyl-CoA + tetrahydrodipicolinate ⇌ N-Succinyl-L-2-amino-6-oxopimelate + CoA  (cytosol)
   Genes: cfm:BJL90_10860

7. Homocitrate Synthase, EC 2.3.3.14, 4.1.3.21
   H2O + Acetyl-CoA + 2-Oxoglutarate → Homocitrate + CoA + H+  (cytosol)
   Genes: paea:R70723_26505

8. Ll-Dap Aminotransferase, EC 2.6.1.83
   2-Oxoglutarate + LL-2,6-Diaminopimelate → H2O + L-Glutamate + H+ + tetrahydrodipicolinate  (cytosol)
   Genes: plw:D5F53_20445

9. (S)-2,3,4,5-tetrahydropyridine-2,6-dicarboxylate:NAD(P)+ oxidoreductase, EC 1.3.1.26
   NAD + tetrahydrodipicolinate ⇌ Dihydrodipicolinate + NADH + H+  (cytosol)
   Genes: plen:EIM92_14385

10. (S)-2,3,4,5-tetrahydropyridine-2,6-dicarboxylate:NAD(P)+ oxidoreductase, EC 1.3.1.26
   NADP + tetrahydrodipicolinate ⇌ NADPH + H+ + Dihydrodipicolinate  (cytosol)
   Genes: plen:EIM92_14385

11. N-Succinyl-LL-2,6-diaminoheptanedioate amidohydrolase, EC 3.5.1.18
   N-Succinyl-L-2,6-diaminopimelate + H2O ⇌ Succinate + LL-2,6-Diaminopimelate  (cytosol)
   Genes: pste:PSTEL_18710 or sgo:SGO_0459

12. DAPE, EC 5.1.1.7
   LL-2,6-Diaminopimelate ⇌ meso-2,6-Diaminopimelate  (cytosol)
   Genes: pib:BBD41_05225

13. Udp-N-Acetylmuramoyl-L-Alanyl-D-Glutamate:(L)-Meso-2,6-Diaminoheptanedioate Gamma-Ligase (Adp-Forming), EC 6.3.2.13
   meso-2,6-Diaminopimelate + ATP + UDP-N-acetylmuramoyl-L-alanyl-D-glutamate → UDP-N-acetylmuramoyl-L-alanyl-D-gamma-glutamyl-meso-2-6-diaminopimelate + ADP + Phosphate + H+  (cytosol)
   Genes: ntr:B0W44_06660 or plen:EIM92_12565

14. UDP-N-acetylmuramoyl-L-alanyl-D-glutamyl-meso-2,6-diaminopimeloyl-D-alanyl-D-alanine synthetase, EC 6.3.2.10, 6.3.2.15
   Ala-Ala + UDP-N-acetylmuramoyl-L-alanyl-D-gamma-glutamyl-meso-2-6-diaminopimelate + ATP ⇌ UDP-N-acetylmuramoyl-L-alanyl-D-glutamyl-6-carboxy-L-lysyl-D-alanyl- D-alanine + ADP + Phosphate + H+  (cytosol)
   Genes: psyo:PB01_01875 or lyb:C3943_19730 or lpak:GDS87_09450 or hmo:HM1_1592 or spos:DV702_09960 or dsf:UWK_01734 or halk:CUU95_12670 or slac:SKTS_14590 or plut:EI981_08590 or lyz:DCE79_09165

15. meso-2,6-diaminoheptanedioate:NADP+ oxidoreductase (deaminating), EC 1.4.1.16
   H2O + NADP + meso-2,6-Diaminopimelate ⇌ L-2-Amino-6-oxopimelate + NADPH + NH3 + H+  (cytosol)
   Genes: plut:EI981_02905

16. DAP-decarboxylase, EC 4.1.1.20
   H+ + meso-2,6-Diaminopimelate → CO2 + L-Lysine  (cytosol)
   Genes: plen:EIM92_13855

Subsystem: Lysine biosynthesis